A KEGG organism pathway
Organism: Elizabethkingia bruuniana (Prokaryotes > Bacteria > Bacteroidota > Elizabethkingia)
The steps and any description are KEGG's general ones. This genome's genes are matched to them by orthology.

Reaction sequence 1
1) 5-Phospho-alpha-D-ribose 1-diphosphate + L-Glutamine => 5-Phosphoribosylamine. 5-Phosphoribosylamine + Diphosphate + L-Glutamate <=> L-Glutamine + 5-Phospho-alpha-D-ribose 1-diphosphate + H2O (R01072, EC 2.4.2.14). Catalysed by amidophosphoribosyltransferase: AYC65_08415.
2) 5-Phosphoribosylamine => 5'-Phosphoribosylglycinamide. ATP + 5-Phosphoribosylamine + Glycine <=> ADP + Orthophosphate + 5'-Phosphoribosylglycinamide (R04144, EC 6.3.4.13). Catalysed by phosphoribosylamine---glycine ligase: AYC65_08350.
3) 5'-Phosphoribosylglycinamide => 5'-Phosphoribosyl-N-formylglycinamide. 10-Formyltetrahydrofolate + 5'-Phosphoribosylglycinamide <=> Tetrahydrofolate + 5'-Phosphoribosyl-N-formylglycinamide (R04325, EC 2.1.2.2). Catalysed by phosphoribosylglycinamide formyltransferase 1: AYC65_00665, AYC65_08365.
4) 5'-Phosphoribosyl-N-formylglycinamide => 2-(Formamido)-N1-(5'-phosphoribosyl)acetamidine. ATP + 5'-Phosphoribosyl-N-formylglycinamide + L-Glutamine + H2O <=> ADP + Orthophosphate + 2-(Formamido)-N1-(5'-phosphoribosyl)acetamidine + L-Glutamate (R04463, EC 6.3.5.3). Catalysed by phosphoribosylformylglycinamidine synthase: AYC65_08430.
5) 2-(Formamido)-N1-(5'-phosphoribosyl)acetamidine => Aminoimidazole ribotide. ATP + 2-(Formamido)-N1-(5'-phosphoribosyl)acetamidine <=> ADP + Orthophosphate + Aminoimidazole ribotide (R04208, EC 6.3.3.1). Catalysed by phosphoribosylformylglycinamidine cyclo-ligase: AYC65_08370.
6) Aminoimidazole ribotide => 5-Carboxyamino-1-(5-phospho-D-ribosyl)imidazole. ATP + Aminoimidazole ribotide + HCO3- <=> ADP + Orthophosphate + 5-Carboxyamino-1-(5-phospho-D-ribosyl)imidazole (R07404, EC 6.3.4.18). Catalysed by 5-(carboxyamino)imidazole ribonucleotide synthase: AYC65_01500.
7) 5-Carboxyamino-1-(5-phospho-D-ribosyl)imidazole <=> 1-(5-Phospho-D-ribosyl)-5-amino-4-imidazolecarboxylate (R07405, EC 5.4.99.18). Catalysed by 5-(carboxyamino)imidazole ribonucleotide mutase: AYC65_01520.
8) 1-(5-Phospho-D-ribosyl)-5-amino-4-imidazolecarboxylate <=> 1-(5'-Phosphoribosyl)-5-amino-4-(N-succinocarboxamide)-imidazole. ATP + 1-(5-Phospho-D-ribosyl)-5-amino-4-imidazolecarboxylate + L-Aspartate <=> ADP + Orthophosphate + 1-(5'-Phosphoribosyl)-5-amino-4-(N-succinocarboxamide)-imidazole (R04591, EC 6.3.2.6). Catalysed by phosphoribosylaminoimidazole-succinocarboxamide synthase: AYC65_08420.
9) 1-(5'-Phosphoribosyl)-5-amino-4-(N-succinocarboxamide)-imidazole <=> 1-(5'-Phosphoribosyl)-5-amino-4-imidazolecarboxamide. 1-(5'-Phosphoribosyl)-5-amino-4-(N-succinocarboxamide)-imidazole <=> Fumarate + 1-(5'-Phosphoribosyl)-5-amino-4-imidazolecarboxamide (R04559, EC 4.3.2.2). Catalysed by adenylosuccinate lyase: AYC65_08435.
10) 1-(5'-Phosphoribosyl)-5-amino-4-imidazolecarboxamide => 1-(5'-Phosphoribosyl)-5-formamido-4-imidazolecarboxamide. 10-Formyltetrahydrofolate + 1-(5'-Phosphoribosyl)-5-amino-4-imidazolecarboxamide <=> Tetrahydrofolate + 1-(5'-Phosphoribosyl)-5-formamido-4-imidazolecarboxamide (R04560, EC 2.1.2.3). Catalysed by phosphoribosylaminoimidazolecarboxamide formyltransferase / IMP cyclohydrolase: AYC65_08355.
11) 1-(5'-Phosphoribosyl)-5-formamido-4-imidazolecarboxamide <=> IMP. IMP + H2O <=> 1-(5'-Phosphoribosyl)-5-formamido-4-imidazolecarboxamide (R01127, EC 3.5.4.10). Catalysed by phosphoribosylaminoimidazolecarboxamide formyltransferase / IMP cyclohydrolase: AYC65_08355.

Reaction sequence 2
1) IMP => Xanthosine 5'-phosphate. IMP + NAD+ + H2O <=> Xanthosine 5'-phosphate + NADH + H+ (R01130, EC 1.1.1.205). Catalysed by IMP dehydrogenase: AYC65_15930.
2) Xanthosine 5'-phosphate => GMP. ATP + Xanthosine 5'-phosphate + Ammonia <=> AMP + Diphosphate + GMP (R01230, EC 6.3.5.2). Catalysed by GMP synthase (glutamine-hydrolysing): guaA (AYC65_08345). Alternatively: ATP + Xanthosine 5'-phosphate + L-Glutamine + H2O <=> AMP + Diphosphate + GMP + L-Glutamate (R01231, EC 6.3.5.2). Catalysed by GMP synthase (glutamine-hydrolysing): guaA.
3) GMP <=> GDP. ATP + GMP <=> ADP + GDP (R00332, EC 2.7.4.8). Catalysed by guanylate kinase: AYC65_15315.
4) GDP <=> GTP. ATP + GDP <=> ADP + GTP (R00330, EC 2.7.4.6). Catalysed by nucleoside-diphosphate kinase: AYC65_06935.

Reaction sequence 3
1) IMP => N6-(1,2-Dicarboxyethyl)-AMP. GTP + IMP + L-Aspartate <=> GDP + Orthophosphate + N6-(1,2-Dicarboxyethyl)-AMP (R01135, EC 6.3.4.4). Catalysed by adenylosuccinate synthase: AYC65_10120.
2) N6-(1,2-Dicarboxyethyl)-AMP => AMP. N6-(1,2-Dicarboxyethyl)-AMP <=> Fumarate + AMP (R01083, EC 4.3.2.2). Catalysed by adenylosuccinate lyase: AYC65_08435.
3) AMP <=> ADP. ATP + AMP <=> 2 ADP (R00127, EC 2.7.4.3). Catalysed by adenylate kinase: AYC65_10180.
4) ADP <=> ATP. ATP + NDP <=> ADP + Nucleoside triphosphate (R00331, EC 2.7.4.6). Catalysed by nucleoside-diphosphate kinase: AYC65_06935.

Reaction sequence 4
1) ADP => dADP. dADP + Thioredoxin disulfide + H2O <=> Thioredoxin + ADP (R02017, EC 1.17.4.1). Catalysed by ribonucleoside-diphosphate reductase alpha chain: AYC65_00560; ribonucleoside-diphosphate reductase beta chain: AYC65_00550, AYC65_20045.
2) dADP <=> dATP. ATP + dADP <=> ADP + dATP (R01137, EC 2.7.4.6). Catalysed by nucleoside-diphosphate kinase: AYC65_06935.
3) New starting compound: GDP => dGDP. dGDP + Thioredoxin disulfide + H2O <=> GDP + Thioredoxin (R02019, EC 1.17.4.1). Catalysed by ribonucleoside-diphosphate reductase alpha chain: AYC65_00560; ribonucleoside-diphosphate reductase beta chain: AYC65_00550, AYC65_20045.
4) dGDP <=> dGTP. ATP + dGDP <=> ADP + dGTP (R01857, EC 2.7.4.6). Catalysed by nucleoside-diphosphate kinase: AYC65_06935.
5) New starting compound: CDP => dCDP. dCDP + Thioredoxin disulfide + H2O <=> Thioredoxin + CDP (R02024, EC 1.17.4.1). Catalysed by ribonucleoside-diphosphate reductase alpha chain: AYC65_00560; ribonucleoside-diphosphate reductase beta chain: AYC65_00550, AYC65_20045.
6) dCDP => dCTP. ATP + dCDP <=> ADP + dCTP (R02326, EC 2.7.4.6). Catalysed by nucleoside-diphosphate kinase: AYC65_06935.
7) New starting compound: UDP => dUDP. dUDP + Thioredoxin disulfide + H2O <=> Thioredoxin + UDP (R02018, EC 1.17.4.1). Catalysed by ribonucleoside-diphosphate reductase alpha chain: AYC65_00560; ribonucleoside-diphosphate reductase beta chain: AYC65_00550, AYC65_20045.
8) dUDP => dUTP. ATP + dUDP <=> ADP + dUTP (R02331, EC 2.7.4.6). Catalysed by nucleoside-diphosphate kinase: AYC65_06935.

Reaction sequence 5 (genes listed for only part of it)
1) AMP => IMP. Reaction R00181. No gene is listed for this step.
2) IMP => Inosine. IMP + H2O <=> Inosine + Orthophosphate (R01126, EC 3.1.3.5). Catalysed by 5'-nucleotidase: AYC65_09060, AYC65_14055; 5'/3'-nucleotidase: AYC65_17380.
3) From the substrate of step 1: AMP => Adenosine. AMP + H2O <=> Adenosine + Orthophosphate (R00183, EC 3.1.3.5). Catalysed by 5'-nucleotidase: AYC65_09060, AYC65_14055; 5'/3'-nucleotidase: AYC65_17380.
4) Adenosine => Inosine. Adenosine + H2O <=> Inosine + Ammonia (R01560, EC 3.5.4.4). Catalysed by adenosine deaminase CECR1: AYC65_09450.
5) Inosine <=> Hypoxanthine. Inosine + Orthophosphate <=> Hypoxanthine + alpha-D-Ribose 1-phosphate (R01863, EC 2.4.2.1). Catalysed by purine-nucleoside phosphorylase: AYC65_14070.
6) Hypoxanthine => Xanthine. Reaction R01768 or R01769. No gene is listed for this step.
7) Xanthine => Urate. Reaction R02103 or R02107. No gene is listed for this step.

Reaction sequence 6 (genes listed for only part of it)
1) GMP => Guanosine. GMP + H2O <=> Guanosine + Orthophosphate (R01227, EC 3.1.3.5). Catalysed by 5'-nucleotidase: AYC65_09060, AYC65_14055; 5'/3'-nucleotidase: AYC65_17380.
2) Guanosine <=> Guanine. Guanosine + Orthophosphate <=> Guanine + alpha-D-Ribose 1-phosphate (R02147, EC 2.4.2.1). Catalysed by purine-nucleoside phosphorylase: AYC65_14070.
3) Guanine => Xanthine. Reaction R01676. No gene is listed for this step.
4) Xanthine => Urate. Reaction R02103 or R02107. No gene is listed for this step.

Further reactions
- D-Ribose 5-phosphate => 5-Phospho-alpha-D-ribose 1-diphosphate. ATP + D-Ribose 5-phosphate <=> AMP + 5-Phospho-alpha-D-ribose 1-diphosphate (R01049, EC 2.7.6.1). Catalysed by ribose-phosphate pyrophosphokinase: AYC65_18135.
- 1-(5'-Phosphoribosyl)-5-amino-4-imidazolecarboxamide <=> 5-Amino-4-imidazolecarboxyamide. 1-(5'-Phosphoribosyl)-5-amino-4-imidazolecarboxamide + Diphosphate <=> 5-Amino-4-imidazolecarboxyamide + 5-Phospho-alpha-D-ribose 1-diphosphate (R04378, EC 2.4.2.7). Catalysed by adenine phosphoribosyltransferase: AYC65_16435.
- Hypoxanthine => IMP. IMP + Diphosphate <=> Hypoxanthine + 5-Phospho-alpha-D-ribose 1-diphosphate (R01132, EC 2.4.2.8). Catalysed by hypoxanthine phosphoribosyltransferase: AYC65_10185.
- Adenine <=> Deoxyadenosine. Deoxyadenosine + Orthophosphate <=> Adenine + 2-Deoxy-D-ribose 1-phosphate (R02557, EC 2.4.2.1). Catalysed by purine-nucleoside phosphorylase: AYC65_14070.
- Deoxyadenosine => dAMP. ATP + Deoxyadenosine <=> ADP + dAMP (R02089, EC 2.7.1.76). Catalysed by deoxyadenosine/deoxycytidine kinase: AYC65_04685.
- dAMP <=> dADP. ATP + dAMP <=> ADP + dADP (R01547, EC 2.7.4.3). Catalysed by adenylate kinase: AYC65_10180.
- dAMP <=> Deoxyadenosine. dAMP + H2O <=> Deoxyadenosine + Orthophosphate (R02088, EC 3.1.3.5). Catalysed by 5'-nucleotidase: AYC65_09060, AYC65_14055; 5'/3'-nucleotidase: AYC65_17380.
- Deoxyadenosine => Deoxyinosine. Deoxyadenosine + H2O <=> Deoxyinosine + Ammonia (R02556, EC 3.5.4.4). Catalysed by adenosine deaminase CECR1: AYC65_09450.
- Deoxyinosine <=> Hypoxanthine. Deoxyinosine + Orthophosphate <=> Hypoxanthine + 2-Deoxy-D-ribose 1-phosphate (R02748, EC 2.4.2.1). Catalysed by purine-nucleoside phosphorylase: AYC65_14070.
- AMP <=> Adenine. AMP + Diphosphate <=> Adenine + 5-Phospho-alpha-D-ribose 1-diphosphate (R00190, EC 2.4.2.7). Catalysed by adenine phosphoribosyltransferase: AYC65_16435.
- Adenosine <=> Adenine. Adenosine + Orthophosphate <=> Adenine + alpha-D-Ribose 1-phosphate (R01561, EC 2.4.2.1). Catalysed by purine-nucleoside phosphorylase: AYC65_14070.
- Xanthine => Xanthosine 5'-phosphate. Xanthosine 5'-phosphate + Diphosphate <=> Xanthine + 5-Phospho-alpha-D-ribose 1-diphosphate (R02142, EC 2.4.2.8). Catalysed by hypoxanthine phosphoribosyltransferase: AYC65_10185.
- Xanthosine 5'-phosphate => Xanthosine. Xanthosine 5'-phosphate + H2O <=> Xanthosine + Orthophosphate (R02719, EC 3.1.3.5). Catalysed by 5'-nucleotidase: AYC65_09060, AYC65_14055; 5'/3'-nucleotidase: AYC65_17380.
- Xanthosine <=> Xanthine. Xanthosine + Orthophosphate <=> Xanthine + alpha-D-Ribose 1-phosphate (R02297, EC 2.4.2.1). Catalysed by purine-nucleoside phosphorylase: AYC65_14070.
- Urea => HCO3- + Ammonia. Urea + 2 H2O <=> HCO3- + 2 Ammonia (R13420, EC 3.5.1.5). Catalysed by urease subunit alpha: ureC (AYC65_13270); urease subunit beta: AYC65_13275; urease subunit gamma: AYC65_13280.
- 3',5'-Cyclic AMP => AMP. 3',5'-Cyclic AMP + H2O <=> AMP (R00191, EC 3.1.4.53). Catalysed by 3',5'-cyclic-AMP phosphodiesterase: AYC65_19840.
- Guanine => GMP. GMP + Diphosphate <=> Guanine + 5-Phospho-alpha-D-ribose 1-diphosphate (R01229, EC 2.4.2.8). Catalysed by hypoxanthine phosphoribosyltransferase: AYC65_10185.
- dGTP => dGMP. dGTP + H2O <=> dGMP + Diphosphate (R01855, EC 3.6.1.-). Catalysed by XTP/dITP diphosphohydrolase: AYC65_07200.
- dGMP <=> Deoxyguanosine. dGMP + H2O <=> Deoxyguanosine + Orthophosphate (R01968, EC 3.1.3.5). Catalysed by 5'-nucleotidase: AYC65_09060, AYC65_14055; 5'/3'-nucleotidase: AYC65_17380.
- dGMP <=> dGDP. ATP + dGMP <=> ADP + dGDP (R02090, EC 2.7.4.8). Catalysed by guanylate kinase: AYC65_15315.
- N6-Succino-2-amino-2'-deoxyadenylate => dZMP. N6-Succino-2-amino-2'-deoxyadenylate <=> dZMP + Fumarate (R12851, EC 4.3.2.2). Catalysed by adenylosuccinate lyase: AYC65_08435.
- dZMP => dZDP. dZMP + ATP <=> dZDP + ADP (R12852, EC 2.7.4.8). Catalysed by guanylate kinase: AYC65_15315.
- dZDP => dZTP. dZDP + ATP <=> dZTP + ADP (R12853, EC 2.7.4.6). Catalysed by nucleoside-diphosphate kinase: AYC65_06935.
- Deoxyguanosine <=> Guanine. Deoxyguanosine + Orthophosphate <=> Guanine + 2-Deoxy-D-ribose 1-phosphate (R01969, EC 2.4.2.1). Catalysed by purine-nucleoside phosphorylase: AYC65_14070.
- dGTP => Deoxyguanosine. dGTP + H2O <=> Deoxyguanosine + Triphosphate (R01856, EC 3.1.5.1). Catalysed by dGTPase: AYC65_05080.
- GTP => Guanosine 3'-diphosphate 5'-triphosphate. ATP + GTP <=> AMP + Guanosine 3'-diphosphate 5'-triphosphate (R00429, EC 2.7.6.5). Catalysed by GTP diphosphokinase / guanosine-3',5'-bis(diphosphate) 3'-diphosphatase: AYC65_05565.
- Guanosine 3'-diphosphate 5'-triphosphate <=> Guanosine 3',5'-bis(diphosphate). Guanosine 3'-diphosphate 5'-triphosphate + H2O <=> Guanosine 3',5'-bis(diphosphate) + Orthophosphate (R03409, EC 3.6.1.11, 3.6.1.40). Catalysed by exopolyphosphatase / guanosine-5'-triphosphate,3'-diphosphate pyrophosphatase: AYC65_13640.
- Guanosine 3',5'-bis(diphosphate) <=> GDP. Guanosine 3',5'-bis(diphosphate) + H2O <=> GDP + Diphosphate (R00336, EC 3.1.7.2). Catalysed by GTP diphosphokinase / guanosine-3',5'-bis(diphosphate) 3'-diphosphatase: AYC65_05565.
- IDP <=> ITP. ATP + IDP <=> ADP + ITP (R00722, EC 2.7.4.6). Catalysed by nucleoside-diphosphate kinase: AYC65_06935.
- ITP => IMP. ITP + H2O <=> IMP + Diphosphate (R00720, EC 3.6.1.66). Catalysed by XTP/dITP diphosphohydrolase: AYC65_07200.
- alpha-D-Ribose 1-phosphate <=> D-Ribose 5-phosphate (R01057, EC 5.4.2.2). Catalysed by phosphoglucomutase: AYC65_04875.
- XTP => Xanthosine 5'-phosphate. XTP + H2O <=> Xanthosine 5'-phosphate + Diphosphate (R02720, EC 3.6.1.66). Catalysed by XTP/dITP diphosphohydrolase: AYC65_07200.
- dIDP <=> dITP. ATP + dIDP <=> ADP + dITP (R03530, EC 2.7.4.6). Catalysed by nucleoside-diphosphate kinase: AYC65_06935.
- dITP => 2'-Deoxyinosine 5'-phosphate. dITP + H2O <=> 2'-Deoxyinosine 5'-phosphate + Diphosphate (R03531, EC 3.6.1.66). Catalysed by XTP/dITP diphosphohydrolase: AYC65_07200.
- 3'-AMP => Adenosine. 3'-AMP + H2O <=> Adenosine + Orthophosphate (R01562, EC 3.1.3.6). Catalysed by 5'/3'-nucleotidase: AYC65_17380.
- Guanosine 3'-phosphate => Guanosine. Guanosine 3'-phosphate + H2O <=> Guanosine + Orthophosphate (R02148, EC 3.1.3.6). Catalysed by 5'/3'-nucleotidase: AYC65_17380.
- Sulfate => Adenylyl sulfate. ATP + Sulfate <=> Diphosphate + Adenylyl sulfate (R00529, EC 2.7.7.4). Catalysed by sulfate adenylyltransferase subunit 1: AYC65_00990; sulfate adenylyltransferase subunit 2: AYC65_00985.

Compounds on the reference map, across all species
ATP; ADP; CO2; Ammonia; AMP; GDP; Glycine; DNA; GTP; RNA; Glyoxylate; 3'-Phosphoadenylyl sulfate; Adenosine 3',5'-bisphosphate; Sulfate; L-Glutamine; ITP; Urea; IDP; D-Ribose 5-phosphate; 5-Phospho-alpha-D-ribose 1-diphosphate; IMP; dATP; GMP; Adenine; Carbamoyl phosphate; dADP; Oxalate; Adenosine; Adenylyl sulfate; Guanine; Hypoxanthine; dGTP; HCO3-; Inosine; ADP-ribose; Deoxyguanosine; dAMP; dGDP; dGMP; Urate; Xanthine; Guanosine; Allantoate; Deoxyadenosine; 3',5'-Cyclic AMP; (S)-Ureidoglycolate; alpha-D-Ribose 1-phosphate; Xanthosine 5'-phosphate; XTP; Oxalureate; 3',5'-Cyclic GMP; Guanosine 3',5'-bis(diphosphate); P1,P4-Bis(5'-adenosyl)tetraphosphate; P1,P4-Bis(5'-guanosyl) tetraphosphate; dIDP; dITP; 3'-AMP; Oxamate; Xanthosine; (S)-Ureidoglycine; (R)(-)-Allantoin; (S)-Allantoin; 2',3'-Cyclic AMP; N-Formiminoglycine; 5-Phosphoribosylamine; Aminoimidazole ribotide; Adenosine tetraphosphate; Inosine 5'-tetraphosphate; N6-(1,2-Dicarboxyethyl)-AMP; 5'-Phosphoribosylglycinamide; 5-Amino-4-imidazolecarboxyamide; 5'-Phosphoribosyl-N-formylglycinamide; P1,P4-Bis(5'-xanthosyl) tetraphosphate; Guanosine 3'-diphosphate 5'-triphosphate; 2-(Formamido)-N1-(5'-phosphoribosyl)acetamidine; 1-(5'-Phosphoribosyl)-5-amino-4-imidazolecarboxamide; 1-(5'-Phosphoribosyl)-5-formamido-4-imidazolecarboxamide; 1-(5-Phospho-D-ribosyl)-5-amino-4-imidazolecarboxylate; 1-(5'-Phosphoribosyl)-5-amino-4-(N-succinocarboxamide)-imidazole; 5-Aminoimidazole; Deoxyinosine; Urate-3-ribonucleoside; 5-Ureido-4-imidazole carboxylate; 5-Amino-4-imidazole carboxylate; Acetyl adenylate; Guanosine 3'-phosphate; 2',3'-Cyclic GMP; Imidazolone; 2'-Deoxyinosine 5'-phosphate; P1,P3-Bis(5'-adenosyl) triphosphate; 5'-Benzoylphosphoadenosine; 5'-Butyrylphosphoinosine; 5-Hydroxyisourate; 5-Hydroxy-2-oxo-4-ureido-2,5-dihydro-1H-imidazole-5-carboxylate; 5-Carboxyamino-1-(5-phospho-D-ribosyl)imidazole; N6-Succino-2-amino-2'-deoxyadenylate; dZMP; dZDP; dZTP; 8-Hydroxyadenine; 2,8-Dihydroxyadenine

Name of this pathway: Purine metabolism - Elizabethkingia bruuniana
KEGG pathway egm00230
Class: Metabolism > Nucleotide metabolism

Modules complete in this genome
- De novo purine biosynthesis, PRPP + glutamine => IMP (M00048)
- Adenine ribonucleotide biosynthesis, IMP => ADP,ATP (M00049)
- Guanine ribonucleotide biosynthesis, IMP => GDP,GTP (M00050)
- Deoxyribonucleotide biosynthesis, ADP/GDP/CDP/UDP => dATP/dGTP/dCTP/dUTP (M00053)
- PRPP biosynthesis, ribose-5P => PRPP (M00005)

Related pathways
- Pentose phosphate pathway; Arginine biosynthesis; Alanine, aspartate and glutamate metabolism; Glycine, serine and threonine metabolism; Histidine metabolism; Glyoxylate and dicarboxylate metabolism; Thiamine metabolism; Riboflavin metabolism; Folate biosynthesis
